EMBL GEMs Staphylococcus lutrae ATCC 700373: genome-scale metabolic model of Staphylococcus lutrae ATCC 700373
Built automatically with CarveMe from the RefSeq genome (Machado et al. 2018, PMID 30192979).

The model has 1172 reactions, 870 metabolites and 626 genes. Metabolites by compartment: cytosol 642, extracellular space 133, periplasm 95.
The model file names no subsystems; reactions are grouped by the subsystem or pathway that their identifiers have in BiGG, VMH, KEGG or MetaCyc, so a group may be only a fragment of its pathway.

Subsystems (reactions, genes):
- Exchange and demand reactions: 134, 0
- Cofactor and Prosthetic Group Biosynthesis: 105, 99
- Nucleotide Salvage Pathway: 85, 39
- Transport: 76, 88
- Cell Envelope Biosynthesis: 73, 24
- Glycerophospholipid metabolism: 69, 9
- Transport, Inner Membrane: 61, 16
- Alternate Carbon Metabolism: 57, 47
- Transport, extracellular: 48, 37
- Membrane Lipid Metabolism: 45, 9
- Transport, Outer Membrane Porin: 34, 0
- Purine and Pyrimidine Biosynthesis: 21, 22
- Glycolysis / Gluconeogenesis: 19, 30
- Valine, leucine, and isoleucine metabolism: 18, 9
- Methionine Metabolism: 18, 11
- Tyrosine, Tryptophan, and Phenylalanine Metabolism: 18, 20
- Inorganic Ion Transport and Metabolism: 18, 2
- Arginine and proline metabolism: 15, 14
- Histidine metabolism: 14, 13
- Threonine and Lysine Metabolism: 13, 14
- Oxidative Phosphorylation: 13, 22
- Amino acids and related molecules: 11, 5
- Cysteine Metabolism: 11, 9
- Citric Acid Cycle: 10, 14
- Pyruvate metabolism: 9, 7
- Pentose phosphate pathway: 8, 7
- 4 hydroxyphenylacetate catabolism: 7, 1
- Glycine and Serine Metabolism: 6, 8
- Folate Metabolism: 5, 5
- Alanine and Aspartate Metabolism: 5, 6
- Reactions with no subsystem: 5, 3
- Anaplerotic Reactions: 5, 5
- Murein Recycling: 4, 2
- Coenzymes and prosthetic groups: 4, 4
- TCA cycle: 4, 7
- Methylglyoxal Metabolism: 4, 4
- Pyrimidine metabolism: 4, 4
- Valine, leucine and isoleucine degradation: 4, 3
- Fatty acid synthesis: 4, 2
- NAD Metabolism: 4, 2
- Nitrogen metabolism: 4, 3
- Galactose metabolism: 3, 4
- Fatty Acid Degradation: 3, 2
- Transport, Outer Membrane: 3, 0
- Amino Acid Metabolism: 3, 2
- Carbohydrates and related molecules: 3, 1
- Butanoate metabolism: 3, 4
- Other Amino Acid Metabolism: 3, 2
- Purine metabolism: 3, 3
- Fatty acid activation: 3, 2
- Fatty Acid Metabolism: 3, 0
- Glutamate metabolism: 3, 4
- Glyoxylate Metabolism: 3, 3
- Murein Biosynthesis: 3, 3
- Nucleotides and nucleic acids: 2, 2
- Glycerolipid metabolism: 2, 2
- Glycine, serine and threonine metabolism: 2, 3
- Lipid & Cell Wall Metabolism: 2, 1
- Nucleotide Metabolism: 2, 2
- Riboflavin metabolism: 2, 2
- Polyprenyl Metabolism: 2, 1
- Fructose and mannose metabolism: 2, 1
- Lipids: 2, 2
- Central Metabolism: 2, 3
- Biomass and maintenance functions: 2, 3
- Respiration: 2, 2
- Sulfur metabolism: 2, 0
- Carbohydrate Metabolism: 1, 1
- Vitamins & Cofactor Biosynthesis: 1, 1
- Pyruvate Met: 1, 1
- Nucleotides: 1, 1
- Stickland Reaction: 1, 1
- Urea cycle/amino group metabolism: 1, 1
- Alternate Carbon and Nitrogen source, Amines and Polyamines Metabolism: 1, 1
- Phosphate and sulfur: 1, 0
- Energy Metabolism: 1, 0
- Membrane bioenergetics: 1, 1
- Respiratory chain: 1, 0
- One carbon pool by folate: 1, 2
- Putative Transporters: 1, 0
- Glyoxylate and dicarboxylate metabolism: 1, 1
- Glutathione metabolism: 1, 1
- Tyrosine metabolism: 1, 1
- Vitamins and Cofactor Biosynthesis: 1, 0
- Fatty acid elongation: 1, 2
- ATP-driven transport: 1, 1
- 1 2 Propanediol Catabolism: 1, 1
- Inositol Metabolism: 1, 1
- Wood Ljungadhl Pathway: 1, 0
- Nicotinate and nicotinamide metabolism: 1, 1
- Nitrite metabolism: 1, 1
- Raffinose Metabolism: 1, 1
- Secondary transporters: 1, 1
- Glycogen and sucrose metabolism: 1, 0
- Alanine, aspartate and glutamate metabolism: 1, 0
- FUM transport: 1, 1
- SUC transport: 1, 0
- Cofactor and Prosthetic Group Metabolism: 1, 4
- Thiamine metabolism: 1, 2
- Tryptophan metabolism: 1, 1
- Aminosugar metabolism: 1, 1
- UREA CYCLE: 1, 7

Biomass reaction Biomass reaction: 0.000215957 10-Formyltetrahydrofolate + 0.497466 L-Alanine + 0.000215957 S-Adenosyl-L-methionine + 0.286451 L-Arginine + 0.233442 L-Asparagine + 0.233442 L-Aspartate + 52.4155 ATP + 0.00504062 Calcium + 0.00504062 Chloride + 0.000557809 Coenzyme A + 9.68419e-05 Co2+ + 0.129292 CTP + 0.000686609 Cu2+ + 0.0886878 L-Cysteine + 0.0253397 DATP + 0.0261638 DCTP + 0.0261638 DGTP + 0.0253397 DTTP + 0.000215957 Flavin adenine dinucleotide oxidized + 0.00650293 Fe2+ + 0.00756142 Fe3+ + 0.254849 L-Glutamine + 0.254849 L-Glutamate + 0.59329 Glycine + 0.208303 GTP + 47.0666 H2O + 0.0917461 L-Histidine + 0.281354 L-Isoleucine + 0.189029 Potassium + 0.436303 L-Leucine + 0.332324 L-Lysine + 0.148832 L-Methionine + 0.00840103 Magnesium + 0.000215957 5,10-Methylenetetrahydrofolate + 0.000669178 Mn2+ + 9.68419e-05 Menaquinol 8 + 0.00177318 Nicotinamide adenine dinucleotide + 0.000432883 Nicotinamide adenine dinucleotide phosphate + 0.179414 L-Phenylalanine + 0.214074 L-Proline + 0.000215957 Pyridoxal 5'-phosphate + 0.000215957 Riboflavin + 0.208977 L-Serine + 0.004201 Sulfate + 0.000215957 5,6,7,8-Tetrahydrofolate + 0.000215957 Thiamine diphosphate + 0.245675 L-Threonine + 0.0550478 L-Tryptophan + 0.133541 L-Tyrosine + 0.0968419 Undecaprenyl-diphospho-N-acetylmuramoyl-(N-acetylglucosamine)-L-ala-D-glu-meso-2,6-diaminopimeloyl-D-ala-D-ala + 0.139553 UTP + 0.409798 L-Valine + 0.000330231 Zinc => 52.2462 ADP + 52.2462 H+ + 52.242 Phosphate + 0.749462 Diphosphate